Biotin metabolism - Natronomonas halophila
KEGG pathway nho00780
Organism: Natronomonas halophila (Prokaryotes > Archaea > Methanobacteriota > Natronomonas)
The steps and any description are KEGG's general ones. This genome's genes are matched to them by orthology.
Only part of this genome's gene assignments is listed here.
Class: Metabolism > Metabolism of cofactors and vitamins

Biotin biosynthesis, BioU pathway, pimeloyl-ACP/CoA => biotin (module M00950, partly present)
1. Pimeloyl-[acyl-carrier protein] => 8-Amino-7-oxononanoate. Reaction R10124.
2. New starting compound: Pimeloyl-CoA => 8-Amino-7-oxononanoate. Reaction R03210.
3. 8-Amino-7-oxononanoate => 8-Amino-7-(carboxyamino)nonanoate. 8-Amino-7-oxononanoate + Protein lysine + CO2 <=> 8-Amino-7-(carboxyamino)nonanoate + [Protein]-(S)-2-amino-6-oxohexanoate (R12935, EC 2.6.1.121). Catalysed by 8-amino-7-oxononanoate carboxylating dehydrogenase: HWV23_16150.
4. 8-Amino-7-(carboxyamino)nonanoate => Dethiobiotin. 8-Amino-7-(carboxyamino)nonanoate + ATP <=> Dethiobiotin + ADP + Orthophosphate (R12934, EC 6.3.3.3). Catalysed by dethiobiotin synthetase: bioD (HWV23_16160).
5. Dethiobiotin => Biotin. Dethiobiotin + Sulfur donor + 2 S-Adenosyl-L-methionine + 2 e- + 2 H+ <=> Biotin + 2 L-Methionine + 2 5'-Deoxyadenosine (R01078, EC 2.8.1.6). Catalysed by biotin synthase: bioB (HWV23_16145).

Further reactions
* 7,8-Diaminononanoate => Dethiobiotin. ATP + 7,8-Diaminononanoate + CO2 <=> ADP + Orthophosphate + Dethiobiotin (R03182, EC 6.3.3.3). Catalysed by dethiobiotin synthetase: bioD.
